Terpenoid backbone biosynthesis - Alistipes sp. dk3624
KEGG pathway ald00900
Organism: Alistipes sp. dk3624 (Prokaryotes > Bacteria > Bacteroidota > Alistipes)
Genes are placed on KEGG's reference pathway by orthology. The organism may not use every step.
Class: Metabolism > Metabolism of terpenoids and polyketides

Terpenoids, also known as isoprenoids, are a large class of natural products consisting of isoprene (C5) units. There are two biosynthetic pathways, the mevalonate pathway and the non-mevalonate pathway or the MEP/DOXP pathway, for the terpenoid building blocks: isopentenyl diphosphate (IPP) and dimethylallyl diphosphate (DMAPP). The action of prenyltransferases then generates higher-order building blocks: geranyl diphosphate (GPP), farsenyl diphosphate (FPP), and geranylgeranyl diphosphate (GGPP), which are the precursors of monoterpenoids (C10), sesquiterpenoids (C15), and diterpenoids (C20), respectively. Condensation of these building blocks gives rise to the precursors of sterols (C30) and carotenoids (C40). The MEP/DOXP pathway is absent in higher animals and fungi, but in green plants the MEP/DOXP and mevalonate pathways co-exist in separate cellular compartments. The MEP/DOXP pathway, operating in the plastids, is responsible for the formation of essential oil monoterpenes and linalyl acetate, some sesquiterpenes, diterpenes, and carotenoids and phytol. The mevalonate pathway, operating in the cytosol, gives rise to triterpenes, sterols, and most sesquiterpenes.

C5 isoprenoid biosynthesis, non-mevalonate pathway (module M00096, partly present)
Step 1: D-Glyceraldehyde 3-phosphate + Pyruvate <=> 1-Deoxy-D-xylulose 5-phosphate. Pyruvate + D-Glyceraldehyde 3-phosphate <=> 1-Deoxy-D-xylulose 5-phosphate + CO2 (R05636, EC 2.2.1.7). Catalysed by 1-deoxy-D-xylulose-5-phosphate synthase: dxs (GFH31_09060).
Step 2: 1-Deoxy-D-xylulose 5-phosphate => 2-C-Methyl-D-erythritol 4-phosphate. 2-C-Methyl-D-erythritol 4-phosphate + NADP+ <=> 1-Deoxy-D-xylulose 5-phosphate + NADPH + H+ (R05688, EC 1.1.1.267). Catalysed by 1-deoxy-D-xylulose-5-phosphate reductoisomerase: GFH31_08010.
Step 3: 2-C-Methyl-D-erythritol 4-phosphate => 4-(Cytidine 5'-diphospho)-2-C-methyl-D-erythritol. 2-C-Methyl-D-erythritol 4-phosphate + CTP <=> 4-(Cytidine 5'-diphospho)-2-C-methyl-D-erythritol + Diphosphate (R05633, EC 2.7.7.60). Catalysed by 2-C-methyl-D-erythritol 4-phosphate cytidylyltransferase: GFH31_09660.
Step 4: 4-(Cytidine 5'-diphospho)-2-C-methyl-D-erythritol => 2-Phospho-4-(cytidine 5'-diphospho)-2-C-methyl-D-erythritol. 4-(Cytidine 5'-diphospho)-2-C-methyl-D-erythritol + ATP <=> 2-Phospho-4-(cytidine 5'-diphospho)-2-C-methyl-D-erythritol + ADP (R05634, EC 2.7.1.148). Catalysed by 4-diphosphocytidyl-2-C-methyl-D-erythritol kinase: GFH31_01360.
Step 5: 2-Phospho-4-(cytidine 5'-diphospho)-2-C-methyl-D-erythritol => 2-C-Methyl-D-erythritol 2,4-cyclodiphosphate. 2-Phospho-4-(cytidine 5'-diphospho)-2-C-methyl-D-erythritol <=> 2-C-Methyl-D-erythritol 2,4-cyclodiphosphate + CMP (R05637, EC 4.6.1.12). Catalysed by 2-C-methyl-D-erythritol 2,4-cyclodiphosphate synthase: GFH31_05550.
Step 6: 2-C-Methyl-D-erythritol 2,4-cyclodiphosphate => 1-Hydroxy-2-methyl-2-butenyl 4-diphosphate. 2-C-Methyl-D-erythritol 2,4-cyclodiphosphate + 2 Reduced ferredoxin <=> 1-Hydroxy-2-methyl-2-butenyl 4-diphosphate + H2O + 2 Oxidized ferredoxin (R08689, EC 1.17.7.1). Catalysed by (E)-4-hydroxy-3-methylbut-2-enyl-diphosphate synthase: ispG (GFH31_02470). Alternatively: 1-Hydroxy-2-methyl-2-butenyl 4-diphosphate + H2O + Oxidized flavodoxin <=> 2-C-Methyl-D-erythritol 2,4-cyclodiphosphate + Reduced flavodoxin (R10859, EC 1.17.7.3). Catalysed by (E)-4-hydroxy-3-methylbut-2-enyl-diphosphate synthase: ispG.
Step 7: 1-Hydroxy-2-methyl-2-butenyl 4-diphosphate => Isopentenyl diphosphate. 1-Hydroxy-2-methyl-2-butenyl 4-diphosphate + 2 Reduced ferredoxin + 2 H+ <=> Isopentenyl diphosphate + 2 Oxidized ferredoxin + H2O (R05884, EC 1.17.7.4). Catalysed by 4-hydroxy-3-methylbut-2-en-1-yl diphosphate reductase: GFH31_12525.
Step 8: Isopentenyl diphosphate <=> Dimethylallyl diphosphate. Reaction R01123. No gene is listed for this step.

C10-C20 isoprenoid biosynthesis, bacteria (module M00364, partly present)
Step 1: Dimethylallyl diphosphate + Isopentenyl diphosphate => Geranyl diphosphate. Dimethylallyl diphosphate + Isopentenyl diphosphate <=> Diphosphate + Geranyl diphosphate (R01658, EC 2.5.1.1). Catalysed by geranylgeranyl diphosphate synthase, type II: GFH31_09675.
Step 2: Geranyl diphosphate + Isopentenyl diphosphate => trans,trans-Farnesyl diphosphate. Geranyl diphosphate + Isopentenyl diphosphate <=> Diphosphate + trans,trans-Farnesyl diphosphate (R02003, EC 2.5.1.10). Catalysed by geranylgeranyl diphosphate synthase, type II: GFH31_09675.
Step 3: trans,trans-Farnesyl diphosphate + Isopentenyl diphosphate => Geranylgeranyl diphosphate. trans,trans-Farnesyl diphosphate + Isopentenyl diphosphate <=> Diphosphate + Geranylgeranyl diphosphate (R02061, EC 2.5.1.29). Catalysed by geranylgeranyl diphosphate synthase, type II: GFH31_09675.

Further reactions
- trans-Anhydromevalonate 5-phosphate => Isopentenyl phosphate. trans-Anhydromevalonate 5-phosphate <=> Isopentenyl phosphate + CO2 (R12895, EC 4.1.1.126). Catalysed by flavin prenyltransferase: GFH31_07740.
- 1-Hydroxy-2-methyl-2-butenyl 4-diphosphate => Dimethylallyl diphosphate. Dimethylallyl diphosphate + 2 Oxidized ferredoxin + H2O <=> 1-Hydroxy-2-methyl-2-butenyl 4-diphosphate + 2 Reduced ferredoxin + 2 H+ (R08210, EC 1.17.7.4). Catalysed by 4-hydroxy-3-methylbut-2-en-1-yl diphosphate reductase: GFH31_12525.
- trans,trans-Farnesyl diphosphate => di-trans,poly-cis-Undecaprenyl diphosphate. trans,trans-Farnesyl diphosphate + 8 Isopentenyl diphosphate <=> di-trans,poly-cis-Undecaprenyl diphosphate + 8 Diphosphate (R06447, EC 2.5.1.31). Catalysed by undecaprenyl diphosphate synthase: GFH31_00680.
- trans,trans-Farnesyl diphosphate => all-trans-Octaprenyl diphosphate. trans,trans-Farnesyl diphosphate + 5 Isopentenyl diphosphate <=> all-trans-Octaprenyl diphosphate + 5 Diphosphate (R09248, EC 2.5.1.90). Catalysed by octaprenyl-diphosphate synthase: GFH31_09855.

Compounds on the reference map, across all species
Pyruvate; Acetyl-CoA; D-Glyceraldehyde 3-phosphate; Isopentenyl diphosphate; Dimethylallyl diphosphate; Acetoacetyl-CoA; Geranyl diphosphate; Geranylgeranyl diphosphate; (S)-3-Hydroxy-3-methylglutaryl-CoA; (R)-Mevalonate; trans,trans-Farnesyl diphosphate; (R)-5-Phosphomevalonate; (2E,6E)-Farnesol; (R)-5-Diphosphomevalonate; all-trans-Hexaprenyl diphosphate; cis-1,4-Polyisoprene; 2-trans,6-trans-Farnesal; all-trans-Nonaprenyl diphosphate; all-trans-Octaprenyl diphosphate; all-trans-Heptaprenyl diphosphate; Protein C-terminal S-farnesyl-L-cysteine; di-trans,poly-cis-Undecaprenyl diphosphate; Protein C-terminal S-farnesyl-L-cysteine methyl ester; Phytyl diphosphate; ditrans,polycis-Polyprenyl diphosphate; Polyprenol; 2-C-Methyl-D-erythritol 4-phosphate; 4-(Cytidine 5'-diphospho)-2-C-methyl-D-erythritol; 2-Phospho-4-(cytidine 5'-diphospho)-2-C-methyl-D-erythritol; 1-Deoxy-D-xylulose 5-phosphate; 2-C-Methyl-D-erythritol 2,4-cyclodiphosphate; 1-Hydroxy-2-methyl-2-butenyl 4-diphosphate; Isoprene; 2-cis,6-trans-Farnesyl diphosphate; all-trans-Decaprenyl diphosphate; trans,octacis-Decaprenyl diphosphate; Farnesylcysteine; 2-cis,6-cis-Farnesyl diphosphate; tritrans,heptacis-Undecaprenyl diphosphate; trans,polycis-Polyprenyl diphosphate; S-Farnesyl protein; trans,trans-Farnesyl phosphate; Isopentenyl phosphate; (R)-Mevalonate 3-phosphate; (R)-Mevalonate 3,5-bisphosphate; trans-Anhydromevalonate 5-phosphate

Related pathways
- Glycolysis / Gluconeogenesis; Ubiquinone and other terpenoid-quinone biosynthesis; Cysteine and methionine metabolism
